XMP biosynthesis via salvage pathway in Ligilactobacillus equi DPC 6820

Class: Purine metabolism. Proteins placed by automatic annotation (unreviewed entries).

Sub-pathway: XMP from xanthine
Step 1 of 1: xanthine phosphoribosyltransferase (EC 2.4.2.22). Genes: xpt (LEQ_1838, V7HWR7)
  XMP + diphosphate = xanthine + 5-phospho-alpha-D-ribose 1-diphosphate [RHEA:10800]
